A KEGG organism pathway
Organism: Microbacterium triticisoli (Prokaryotes > Bacteria > Actinomycetota > Microbacterium)
Genes are placed on KEGG's reference pathway by orthology. The organism may not use every step.
Only part of this genome's gene assignments is listed here.

[Reaction sequence 1 (genes listed for only part of it)]
(1) L-Ornithine <=> L-Glutamate 5-semialdehyde. L-Ornithine + 2-Oxoglutarate <=> L-Glutamate 5-semialdehyde + L-Glutamate (R00667, EC 2.6.1.13). Catalysed by ornithine--oxo-acid transaminase: rocD (OED01_02050).
(2) L-Glutamate 5-semialdehyde <=> (S)-1-Pyrroline-5-carboxylate. L-Glutamate 5-semialdehyde <=> (S)-1-Pyrroline-5-carboxylate + H2O (R03314). Non-enzymatic.
(3) (S)-1-Pyrroline-5-carboxylate <=> L-Proline. L-Proline + NAD+ <=> (S)-1-Pyrroline-5-carboxylate + NADH + H+ (R01248, EC 1.5.1.2). Catalysed by pyrroline-5-carboxylate reductase: proC (OED01_12730). Alternatively: L-Proline + NADP+ <=> (S)-1-Pyrroline-5-carboxylate + NADPH + H+ (R01251, EC 1.5.1.2). Catalysed by pyrroline-5-carboxylate reductase: proC.
(4) L-Proline => (S)-1-Pyrroline-5-carboxylate. Reaction R01253.

[Further reactions]
- L-Glutamate => L-Glutamyl 5-phosphate. ATP + L-Glutamate <=> ADP + L-Glutamyl 5-phosphate (R00239, EC 2.7.2.11). Catalysed by glutamate 5-kinase: proB (OED01_09295).
- L-Arginine => L-Ornithine. L-Arginine + H2O <=> L-Ornithine + Urea (R00551, EC 3.5.3.1). Catalysed by arginase: OED01_05935.
- L-1-Pyrroline-3-hydroxy-5-carboxylate => Hydroxyproline. Hydroxyproline + NAD+ <=> L-1-Pyrroline-3-hydroxy-5-carboxylate + NADH + H+ (R03291, EC 1.5.1.2). Catalysed by pyrroline-5-carboxylate reductase: proC.
- L-1-Pyrroline-3-hydroxy-5-carboxylate => Hydroxyproline. Hydroxyproline + NADP+ <=> L-1-Pyrroline-3-hydroxy-5-carboxylate + NADPH + H+ (R03293, EC 1.5.1.2). Catalysed by pyrroline-5-carboxylate reductase: proC.
- Peptide => L-Proline. Peptide + H2O <=> L-Proline + Peptide (R00135, EC 3.4.11.5). Catalysed by proline iminopeptidase: pip (OED01_13825).

The pathway described above: Arginine and proline metabolism - Microbacterium triticisoli
KEGG pathway mimz00330
Class: Metabolism > Amino acid metabolism
